Aminoacyl-tRNA biosynthesis - Candidatus Doolittlea endobia
KEGG pathway den00970
Organism: Candidatus Doolittlea endobia (Prokaryotes > Bacteria > Enterobacteria > Doolittlea)
The steps and any description are KEGG's general ones. This genome's genes are matched to them by orthology.
Class: Genetic Information Processing > Translation

## Reactions
* L-Tyrosine => L-Tyrosyl-tRNA(Tyr). ATP + L-Tyrosine + tRNA(Tyr) <=> AMP + Diphosphate + L-Tyrosyl-tRNA(Tyr) (R02918, EC 6.1.1.1). Catalysed by tyrosyl-tRNA synthetase: tyrS (MHIR_DE00146).
* L-Alanine => L-Alanyl-tRNA. ATP + L-Alanine + tRNA(Ala) <=> AMP + Diphosphate + L-Alanyl-tRNA (R03038, EC 6.1.1.7). Catalysed by alanyl-tRNA synthetase: alaS (MHIR_DE00194).
* L-Arginine => L-Arginyl-tRNA(Arg). ATP + L-Arginine + tRNA(Arg) <=> AMP + Diphosphate + L-Arginyl-tRNA(Arg) (R03646, EC 6.1.1.19). Catalysed by arginyl-tRNA synthetase: argS (MHIR_DE00371).
* L-Asparagine => L-Asparaginyl-tRNA(Asn). ATP + L-Asparagine + tRNA(Asn) <=> AMP + Diphosphate + L-Asparaginyl-tRNA(Asn) (R03648, EC 6.1.1.22). Catalysed by asparaginyl-tRNA synthetase: asnS (MHIR_DE00630).
* L-Cysteine => L-Cysteinyl-tRNA(Cys). ATP + L-Cysteine + tRNA(Cys) <=> AMP + Diphosphate + L-Cysteinyl-tRNA(Cys) (R03650, EC 6.1.1.16). Catalysed by cysteinyl-tRNA synthetase: cysS (MHIR_DE00618).
* L-Glutamine => Glutaminyl-tRNA. ATP + L-Glutamine + tRNA(Gln) <=> AMP + Diphosphate + Glutaminyl-tRNA (R03652, EC 6.1.1.18). Catalysed by glutaminyl-tRNA synthetase: glnS (MHIR_DE00481).
* Glycine => Glycyl-tRNA(Gly). ATP + Glycine + tRNA(Gly) <=> AMP + Diphosphate + Glycyl-tRNA(Gly) (R03654, EC 6.1.1.14). Catalysed by glycyl-tRNA synthetase alpha chain: glyQ_1 (MHIR_DE00376); glycyl-tRNA synthetase beta chain: glyS (MHIR_DE00397).
* L-Histidine => L-Histidyl-tRNA(His). ATP + L-Histidine + tRNA(His) <=> AMP + Diphosphate + L-Histidyl-tRNA(His) (R03655, EC 6.1.1.21). Catalysed by histidyl-tRNA synthetase: hisS (MHIR_DE00299).
* L-Isoleucine => L-Isoleucyl-tRNA(Ile). ATP + L-Isoleucine + tRNA(Ile) <=> AMP + Diphosphate + L-Isoleucyl-tRNA(Ile) (R03656, EC 6.1.1.5). Catalysed by isoleucyl-tRNA synthetase: ileS (MHIR_DE00134).
* L-Leucine => L-Leucyl-tRNA. ATP + L-Leucine + tRNA(Leu) <=> AMP + Diphosphate + L-Leucyl-tRNA (R03657, EC 6.1.1.4). Catalysed by leucyl-tRNA synthetase: leuS (MHIR_DE00063).
* L-Lysine => L-Lysyl-tRNA. ATP + L-Lysine + tRNA(Lys) <=> AMP + Diphosphate + L-Lysyl-tRNA (R03658, EC 6.1.1.6). Catalysed by lysyl-tRNA synthetase, class II: lysS (MHIR_DE00195).
* L-Methionine => L-Methionyl-tRNA. ATP + L-Methionine + tRNA(Met) <=> AMP + Diphosphate + L-Methionyl-tRNA (R03659, EC 6.1.1.10). Catalysed by methionyl-tRNA synthetase: metG_1 (MHIR_DE00052).
* L-Methionyl-tRNA + 10-Formyltetrahydrofolate <=> Tetrahydrofolate + N-Formylmethionyl-tRNA (R03940, EC 2.1.2.9). Catalysed by methionyl-tRNA formyltransferase: fmt (MHIR_DE00177).
* L-Phenylalanine => L-Phenylalanyl-tRNA(Phe). ATP + L-Phenylalanine + tRNA(Phe) <=> AMP + Diphosphate + L-Phenylalanyl-tRNA(Phe) (R03660, EC 6.1.1.20). Catalysed by phenylalanyl-tRNA synthetase alpha chain: pheS (MHIR_DE00047); phenylalanyl-tRNA synthetase beta chain: pheT (MHIR_DE00046).
* L-Proline => L-Prolyl-tRNA(Pro). ATP + L-Proline + tRNA(Pro) <=> AMP + Diphosphate + L-Prolyl-tRNA(Pro) (R03661, EC 6.1.1.15). Catalysed by prolyl-tRNA synthetase: proS (MHIR_DE00132).
* L-Serine => L-Seryl-tRNA(Ser). ATP + L-Serine + tRNA(Ser) <=> AMP + Diphosphate + L-Seryl-tRNA(Ser) (R03662, EC 6.1.1.11). Catalysed by seryl-tRNA synthetase: serS (MHIR_DE00465).
* L-Threonine => L-Threonyl-tRNA(Thr). ATP + L-Threonine + tRNA(Thr) <=> AMP + Diphosphate + L-Threonyl-tRNA(Thr) (R03663, EC 6.1.1.3). Catalysed by threonyl-tRNA synthetase: thrS (MHIR_DE00051).
* L-Tryptophan => L-Tryptophanyl-tRNA(Trp). ATP + L-Tryptophan + tRNA(Trp) <=> AMP + Diphosphate + L-Tryptophanyl-tRNA(Trp) (R03664, EC 6.1.1.2). Catalysed by tryptophanyl-tRNA synthetase: trpS (MHIR_DE00635).
* L-Valine => L-Valyl-tRNA(Val). ATP + L-Valine + tRNA(Val) <=> AMP + Diphosphate + L-Valyl-tRNA(Val) (R03665, EC 6.1.1.9). Catalysed by valyl-tRNA synthetase: valS (MHIR_DE00393).
* L-Aspartate => L-Aspartyl-tRNA(Asp). tRNA(Asp) + L-Aspartate + ATP <=> L-Aspartyl-tRNA(Asp) + Diphosphate + AMP (R05577, EC 6.1.1.12). Catalysed by aspartyl-tRNA synthetase: aspS (MHIR_DE00501).
* L-Glutamate => L-Glutamyl-tRNA(Glu). tRNA(Glu) + L-Glutamate + ATP <=> L-Glutamyl-tRNA(Glu) + Diphosphate + AMP (R05578, EC 6.1.1.17). Catalysed by glutamyl-tRNA synthetase: gltX (MHIR_DE00284).
* L-Serine => L-Seryl-tRNA(Sec). ATP + L-Serine + tRNA(Sec) <=> AMP + Diphosphate + L-Seryl-tRNA(Sec) (R08218, EC 6.1.1.11). Catalysed by seryl-tRNA synthetase: serS.

## Other genes on the map
* MHIR_DE00285: tRNA-Ala [K14218]
* MHIR_DE00294: tRNA-Ala [K14218]
* MHIR_DE00356: tRNA-Arg [K14219]
* MHIR_DE00191: tRNA-Arg [K14219]
* MHIR_DE00306: tRNA-Arg [K14219]
* MHIR_DE00616: tRNA-Arg [K14219]
* MHIR_DE00055: tRNA-Asn [K14220]
* MHIR_DE00441: tRNA-Asp [K14221]
* MHIR_DE00429: tRNA-Cys [K14222]
* MHIR_DE00399: tRNA-Gln [K14223]
* MHIR_DE00444: tRNA-Glu [K14224]
* MHIR_DE00388: tRNA-Gly [K14225]
* MHIR_DE00456: tRNA-Gly [K14225]
* MHIR_DE00307: tRNA-His [K14226]
* MHIR_DE00409: tRNA-Ile [K14227]
* MHIR_DE00280: tRNA-Leu [K14228]
* MHIR_DE00343: tRNA-Ser [K14228]
* MHIR_DE00400: tRNA-Leu [K14228]
* MHIR_DE00430: tRNA-Leu [K14228]
* MHIR_DE00468: tRNA-Leu [K14228]
* MHIR_DE00282: tRNA-Lys [K14229]
* MHIR_DE00711: tRNA-Lys [K14229]
* MHIR_DE00487: tRNA-Met [K14230]
* MHIR_DE00281: tRNA-Met [K14230]
* MHIR_DE00398: tRNA-Met [K14230]
* MHIR_DE00467: tRNA-Met [K14230]
* MHIR_DE00653: tRNA-Phe [K14231]
* MHIR_DE00221: tRNA-Pro [K14232]
* MHIR_DE00255: tRNA-Pro [K14232]
* MHIR_DE00308: tRNA-Pro [K14232]
* MHIR_DE00030: tRNA-Ser [K14233]
* MHIR_DE00192: tRNA-Ser [K14233]
* MHIR_DE00369: tRNA-Ser [K14233]
* MHIR_DE00609: tRNA-Ser [K14233]
* MHIR_DE00387: tRNA-Thr [K14234]
* MHIR_DE00390: tRNA-Thr [K14234]
* MHIR_DE00594: tRNA-Thr [K14234]
* MHIR_DE00410: tRNA-Trp [K14235]
* MHIR_DE00389: tRNA-Tyr [K14236]
* MHIR_DE00283: tRNA-Val [K14237]
* MHIR_DE00149: tRNA-Val [K14237]
